A KEGG organism pathway
Organism: Chondrocystis sp. NIES-4102 (Prokaryotes > Bacteria > Cyanobacteriota > Chondrocystis)
Derived from the reference map by orthology, which does not show that the pathway is active here.

## Genes
- NIES4102_07790: HlyD family secretion protein [K11003]
- NIES4102_33280: HlyD family secretion protein [K11003]
- NIES4102_00570: toxin secretion ABC transporter ATP-binding protein [K11004]
- NIES4102_07800: cyclic nucleotide-regulated ABC bacteriocin/lantibiotic exporter [K11004]
- NIES4102_23030: protein-export membrane protein SecD [K03072]
- NIES4102_23020: protein-export membrane protein SecF [K03074]
- NIES4102_15640: preprotein translocase subunit SecE [K03073]
- secG (NIES4102_25960): preprotein translocase subunit SecG [K03075]
- NIES4102_20600: preprotein translocase subunit SecY [K03076]
- NIES4102_00490: 60 kDa inner membrane insertion protein [K03217]
- NIES4102_01910: preprotein translocase SecA subunit [K03070; EC 7.4.2.8]
- ftsY (NIES4102_23360): cell division protein [K03110]
- ffh (NIES4102_19510): signal recognition particle protein [K03106; EC 3.6.5.4]
- tatA_E_B (NIES4102_04480): twin-arginine translocation protein [K03116]
- NIES4102_26360: putative twin-arginine translocation protein TatA/E [K03116]
- NIES4102_05670: Sec-independent protein translocase, TatC subunit [K03118]

Name of this pathway: Bacterial secretion system - Chondrocystis sp. NIES-4102
KEGG pathway chon03070
Class: Environmental Information Processing > Membrane transport

Gram-negative bacteria secrete a wide range of proteins whose functions include biogenesis of organelles, such as pilli and flagella, nutrient acquisition, virulence, and efflux of drugs and other toxins. Six distinct secretion systems have been shown to mediate protein export through the inner and outer membranes of Gram-negative bacteria. These pathways are highly conserved throughout the Gram-negative bacterial species. In Gram-positive bacteria, secreted proteins are commonly translocated across the single membrane by the Sec pathway or the two-arginine (Tat) pathway.
